Organism: Arachis ipaensis

Inferred computationally, by protein orthology, from the curated rice pathway; names of forms and residue numbers follow that pathway's proteins.

Steps in order:

Step 1. Conversion of HPP to HGTA
HPP + O2 → CO2 + HGTA
Takes place in: cytosol
Enzyme or catalyst: Araip.2U0RL, 4-hydroxyphenylpyruvate dioxygenase activity (EC 1.13.11.27)
Where:
  HPP = 3-(4-hydroxyphenyl)pyruvate
  HGTA = homogentisate
Follows, from another pathway: Tyrosine aminotransferase
Followed by: step 2
Leads on, in another pathway, to: Homogentisate 1,2-dioxygenase

Step 2. Conversion of HGTA to MPBQ
HGTA [chloroplast stroma] + phytyl-PP [chloroplast stroma] → 2-methyl-6-phytyl-1,4-benzoquinone [chloroplast stroma] + CO2 [chloroplast] + PPi [chloroplast]
Enzyme or catalyst: Homologues of HPT1 [chloroplast inner membrane], homogentisate phytyltransferase activity (EC 2.5.1.115)
Where:
  phytyl-PP = (E)-3,7,11,15-tetramethylhexadec-2-en-1-yl diphosphate
  2-methyl-6-phytyl-1,4-benzoquinone = (R,R)-2-methyl-6-phytylhydroquinone
  Homologues of HPT1 = any of Araip.15JEL, Araip.U31ID, Araip.P8QST, Araip.JAK31, Araip.Q42SH, Araip.Y1BF2, Araip.K5ASW, Araip.P87P6, Araip.Y3ELL, Araip.UK95H, Araip.4I51Y
Followed by: step 3

Step 3. Conversion of MPBQ to delta-tocopherol
2-methyl-6-phytyl-1,4-benzoquinone → delta-tocopherol
Takes place in: chloroplast stroma
Enzyme or catalyst: Araip.Q75IR, tocopherol cyclase activity (EC 5.5.1.24)
Followed by: step 4

Step 4. Conversion of delta-tocopherol to beta-tocopherol
delta-tocopherol + AdoMet → beta-tocopherol + AdoHcy
Takes place in: chloroplast stroma
Enzyme or catalyst: Homologues of delta-tocopherol methyltransferase, tocopherol C-methyltransferase activity (EC 2.1.1.95)
Where:
  AdoMet = S-adenosyl-L-methionine zwitterion
  AdoHcy = S-adenosyl-L-homocysteine zwitterion
  Homologues of delta-tocopherol methyltransferase = any of Araip.ISI3L, Araip.FS9KX

Step 5. Conversion of DMPBQ to gamma-tocopherol
2,3-dimethyl-6-phytyl-1,4-benzoquinone → gamma-tocopherol
Takes place in: chloroplast stroma
Where:
  2,3-dimethyl-6-phytyl-1,4-benzoquinone = (R,R)-2,3-dimethyl-6-phytylhydroquinone
Followed by: step 6

Step 6. Conversion of gamma-tocopherol to alpha-tocopherol
AdoMet + gamma-tocopherol → AdoHcy + alpha-tocopherol
Takes place in: chloroplast stroma
Where:
  alpha-tocopherol = (R,R,R)-alpha-tocopherol

Participating genes (15): Araip.15JEL, Araip.2U0RL, Araip.4I51Y, Araip.FS9KX, Araip.ISI3L, Araip.JAK31, Araip.K5ASW, Araip.P87P6, Araip.P8QST, Araip.Q42SH, Araip.Q75IR, Araip.U31ID, Araip.UK95H, Araip.Y1BF2, Araip.Y3ELL

Pathway: Vitamin E biosynthesis
Plant Reactome R-AIP-1119287; GO: vitamin E biosynthetic process (GO:0010189)

Parent pathway: Cofactor biosyntheses